Protein modification > phosphorylation > protein tyrosine phosphatase (PTP) superfamily > classical PTP phosphatase
Petunia axillaris, MapMan bin assignment (PLAZA 5.0)

Identifier: 18.4.24.1
Parent bin: Protein modification > phosphorylation > protein tyrosine phosphatase (PTP) superfamily

Genes assigned to this bin (1):
- Peaxi162Scf00268g01426
